beta-Alanine metabolism - Campylobacter avium
KEGG pathway cavi00410
Organism: Campylobacter avium (Prokaryotes > Bacteria > Campylobacterota > Campylobacter)
Projected from a reference pathway through KEGG orthologs, so not all of it need apply to this organism.
Class: Metabolism > Metabolism of other amino acids

Reactions:
  beta-Alanine => Pantothenate. ATP + (R)-Pantoate + beta-Alanine <=> AMP + Diphosphate + Pantothenate (R02473, EC 6.3.2.1). Catalysed by pantoate--beta-alanine ligase: panC (CAV_0983).
  L-Aspartate => beta-Alanine. L-Aspartate <=> beta-Alanine + CO2 (R00489, EC 4.1.1.11). Catalysed by aspartate 1-decarboxylase: panD (CAV_0982).
